# Viral life cycle - HIV-1 - Pediculus humanus corporis (human body louse)
KEGG pathway phu03250
Organism: Pediculus humanus corporis (human body louse) (Eukaryotes > Animals > Insects > other Insecta)
The steps and any description are KEGG's general ones. This genome's genes are matched to them by orthology.
Class: Genetic Information Processing > Information processing in viruses

Interactions and regulation (reference wiring, genes placed by orthology)
Phum_PHUM430260 [HGS] binds Phum_PHUM537110 [TSG101].
Phum_PHUM401850 [TRPO3] binds Phum_PHUM544500 [CPSF6_7].
Phum_PHUM544500 [CPSF6_7] binds Phum_PHUM401850 [TRPO3].
Phum_PHUM095420 [RAN] binds Phum_PHUM345850 [XPO1].
Phum_PHUM500570 [CDK9] phosphorylates Phum_PHUM434080 [WHSC2] group (Phum_PHUM434080 [WHSC2], Phum_PHUM125770 [COBRA1], Phum_PHUM539310 [TH1L], Phum_PHUM616130 [RDBP]) and Phum_PHUM012550 [SUPT4H1]/Phum_PHUM411920 [SUPT5H].

Genes
Phum_PHUM370610: hypothetical protein [K18739]
Phum_PHUM292540: SAM domain and HD domain-containing protein, putative [K22544; EC 3.1.5.-]
Phum_PHUM150210: PC4 and SFRS1-interacting protein, putative [K25057]
Phum_PHUM581480: peptidyl-prolyl cis-trans isomerase NIMA-interacting, putative [K09578; EC 5.2.1.8]
Phum_PHUM217130: snf5, putative [K11648]
Phum_PHUM544500: Cleavage and polyadenylation specificity factor, putative [K14398]
Phum_PHUM401850: transportin-3, putative [K15436]
Phum_PHUM477850: ran-binding protein, putative [K12172; EC 2.3.2.-]
Phum_PHUM500270: nuclear pore complex protein nup153, putative [K14296]
Phum_PHUM086710: CREB-binding protein, putative [K04498; EC 2.3.1.48]
Phum_PHUM067370: hypothetical protein [K06062; EC 2.3.1.48]
Phum_PHUM500570: mitogen-activated protein kinase ERK-A, putative [K02211; EC 2.7.11.22, 2.7.11.23]
Phum_PHUM065490: cyclin t, putative [K15188]
Phum_PHUM019140: hypothetical protein [K15183]
Phum_PHUM307220: Neurofilament triplet M protein, putative [K15187]
Phum_PHUM434080: Negative elongation factor A, putative [K15179]
Phum_PHUM125770: hypothetical protein [K15180]
Phum_PHUM539310: Negative elongation factor D, putative [K15181]
Phum_PHUM616130: Negative elongation factor E, putative [K15182]
Phum_PHUM012550: transcription elongation factor SPT4, putative [K15171]
Phum_PHUM411920: transcription elongation factor SPT5, putative [K15172]
Phum_PHUM345850: Exportin, putative [K14290]
Phum_PHUM095420: GTP-binding nuclear protein RAN1, putative [K07936]
Phum_PHUM246230: proprotein convertase subtilisin/kexin type 4, furin, putative [K01349; EC 3.4.21.75]
Phum_PHUM430260: Hepatocyte growth factor-regulated tyrosine kinase substrate, putative [K12182]
Phum_PHUM537110: hypothetical protein [K12183]
Phum_PHUM101540: Charged multivesicular body protein, putative [K12195]
Phum_PHUM039570: Charged multivesicular body protein 4C, putative [K12194]
Phum_PHUM018060: Programmed cell death 6-interacting protein, putative [K12200]
Phum_PHUM537990: vacuolar sorting protein 4A, putative [K12196]
